Protoporphyrin-IX biosynthesis in Sandarakinorhabdus cyanobacteriorum

Class: Porphyrin-containing compound metabolism. Proteins placed by automatic annotation (unreviewed entries).

Sub-pathway: 5-aminolevulinate from glycine
Step 1 of 1: 5-aminolevulinate synthase (EC 2.3.1.37). Genes: hemA (CHU93_06675, A0A255YN93)
  succinyl-CoA + glycine + H(+) = 5-aminolevulinate + CO2 + CoA [RHEA:12921]

Sub-pathway: coproporphyrinogen-III from 5-aminolevulinate
Step 1 of 4: porphobilinogen synthase (EC 4.2.1.24). Genes: CHU93_15395 (A0A255Y8H9)
  2 5-aminolevulinate = porphobilinogen + 2 H2O + H(+) [RHEA:24064]
Step 2 of 4: hydroxymethylbilane synthase (EC 2.5.1.61). Genes: hemC (CHU93_05940, A0A255YNW4)
  4 porphobilinogen + H2O = hydroxymethylbilane + 4 NH4(+) [RHEA:13185]
Step 4 of 4: uroporphyrinogen decarboxylase (EC 4.1.1.37). Genes: hemE (CHU93_11490, A0A255YBZ8)
  uroporphyrinogen III + 4 H(+) = coproporphyrinogen III + 4 CO2 [RHEA:19865]

Sub-pathway: protoporphyrinogen-IX from coproporphyrinogen-III (AdoMet route)
Step 1 of 1: coproporphyrinogen dehydrogenase (EC 1.3.98.3). Genes: hemN (CHU93_15590, A0A255Y834)
  coproporphyrinogen III + 2 S-adenosyl-L-methionine = protoporphyrinogen IX + 2 5'-deoxyadenosine + 2 L-methionine + 2 CO2 [RHEA:15425]

Sub-pathway: protoporphyrin-IX from protoporphyrinogen-IX
Step 1 of 1. Genes: CHU93_11485 (A0A255YDM0)
  protoporphyrinogen IX + 3 A = protoporphyrin IX + 3 AH2 [RHEA:62000]
